RNA processing > RNA modification > N6-threonylcarbamoylation > KEOPS/EKC threonylcarbamoyl-AMP synthase complex > component CGI121
Eragrostis curvula, MapMan bin assignment (PLAZA 5.0)

Identifier: 16.5.2.2.3
Parent bin: RNA processing > RNA modification > N6-threonylcarbamoylation > KEOPS/EKC threonylcarbamoyl-AMP synthase complex

Genes assigned to this bin (1):
- EJB05_31675
